Organism: Ricinus communis
Source: PlantRegMap
Method: promoter scan with the factor's binding motif, no further support

Genes with the motif in their promoter (154):
27446.t000009, 27446.t000010, 27504.t000034, 27504.t000035, 27798.t000008, 27866.t000011, 27883.t000002, 28180.t000009, 28224.t000001, 28333.t000013, 28333.t000020, 28374.t000003, 28401.t000002, 28470.t000021, 28505.t000001, 28525.t000005, 28554.t000001, 28555.t000001, 28555.t000002, 28582.t000016, 28640.t000001, 28761.t000001, 28839.t000002, 28842.t000022, 28842.t000023,
28885.t000004, 28942.t000001, 29029.t000005, 29270.t000002, 29308.t000005, 29308.t000011, 29428.t000001, 29489.t000005, 29506.t000007, 29588.t000002, 29620.t000028, 29633.t000041, 29634.t000081, 29636.t000002, 29642.t000012, 29647.t000027, 29648.t000016, 29648.t000039, 29675.t000003, 29678.t000021, 29680.t000083, 29692.t000021, 29726.t000059, 29726.t000115, 29728.t000026,
29729.t000062, 29736.t000001, 29739.t000073, 29742.t000046, 29757.t000039, 29758.t000019, 29762.t000019, 29765.t000024, 29770.t000003, 29801.t000149, 29807.t000014, 29813.t000094, 29820.t000026, 29822.t000013, 29827.t000054, 29841.t000132, 29841.t000138, 29850.t000010, 29851.t000145, 29869.t000051, 29869.t000056, 29877.t000009, 29883.t000038, 29883.t000093, 29889.t000057,
29889.t000167, 29889.t000169, 29904.t000068, 29908.t000159, 29908.t000160, 29908.t000298, 29912.t000113, 29912.t000275, 29917.t000025, 29917.t000031, 29933.t000008, 29933.t000048, 29940.t000003, 29941.t000003, 29942.t000021, 29943.t000007, 29948.t000032, 29964.t000004, 29968.t000004, 29970.t000006, 29973.t000010, 29986.t000028, 29986.t000072, 30005.t000014, 30041.t000001,
30063.t000003, 30064.t000011, 30072.t000010, 30075.t000025, 30076.t000061, 30076.t000120, 30078.t000110, 30078.t000134, 30099.t000032, 30099.t000108, 30111.t000045, 30128.t000405, 30131.t000142, 30146.t000037, 30146.t000142, 30146.t000168, 30147.t000140, 30147.t000376, 30147.t000401, 30147.t000574, 30147.t000615, 30147.t000707, 30155.t000021, 30169.t000093, 30169.t000196,
30170.t000474, 30170.t000622, 30174.t000067, 30190.t000184, 30190.t000406, 30193.t000006, 30198.t000004, 30208.t000001, 30319.t000001, 31113.t000001, 31129.t000001, 31244.t000001, 31334.t000002, 34637.t000002, 35658.t000001, 35826.t000002, 35908.t000002, 36010.t000001, 43459.t000001, 45029.t000001, 47892.t000001, 48468.t000001, 49854.t000002, 49854.t000003, 50199.t000001,
50236.t00001, 50263.t000001, 57648.t000001, 58840.t000001

Regulon: 28226.t000021 targets
